Proline degradation in Marinomonas algicola SM1966

Genome GCF_014805825.1 (Gammaproteobacteria); 2 of 2 orthologous groups present.

- AdhE, Succinate-semialdehyde dehydrogenase (COG1012; EC 1.2.1.16): IEZ33_RS00725 (WP_191601845.1, 527 aa), IEZ33_RS01500 (WP_191601969.1, 497 aa), IEZ33_RS01545 (WP_191601978.1, 494 aa), IEZ33_RS02025 (WP_191602072.1, 463 aa), IEZ33_RS02735 (WP_191603506.1, 485 aa), IEZ33_RS03160 (WP_191602278.1, 498 aa), IEZ33_RS03425 (WP_191602326.1, 500 aa), IEZ33_RS03460 (WP_191602332.1, 481 aa), IEZ33_RS04215 (WP_191602470.1, 474 aa), IEZ33_RS04225 (WP_191602472.1, 501 aa), IEZ33_RS05465 (WP_191602685.1, 496 aa), IEZ33_RS07050 (WP_191602982.1, 481 aa), IEZ33_RS08345 (WP_191603196.1, 480 aa), IEZ33_RS09085 (WP_191603330.1, 514 aa), IEZ33_RS10150 (WP_191599982.1, 508 aa), IEZ33_RS10350 (WP_191603606.1, 89 aa), IEZ33_RS10545 (WP_191600053.1, 496 aa), IEZ33_RS12380 (WP_191600359.1, 489 aa), IEZ33_RS12450 (WP_191600372.1, 505 aa), IEZ33_RS12780 (WP_206696852.1, 487 aa), IEZ33_RS12910 (WP_206696853.1, 479 aa), IEZ33_RS17770 (WP_191601336.1, 485 aa), IEZ33_RS18820 (WP_191601516.1, 466 aa), IEZ33_RS19170 (WP_191601582.1, 483 aa), IEZ33_RS19890 (WP_191601709.1, 504 aa)
- PutA, Proline dehydrogenase (COG0506; EC 1.5.5.2): IEZ33_RS19580 (WP_191601655.1, 1040 aa)
